2126739.4 (emmamglass/ProbioticsAndWomensHealth): Pantothenate and CoA biosynthesis
Organism: Faecalibacillus faecis
12 reactions and 12 genes.
The model file names no subsystems; reactions are grouped by the subsystem or pathway that their identifiers have in BiGG, VMH, KEGG or MetaCyc, so a group may be only a fragment of its pathway.
Gene identifiers with a prefix, such as ebm:SG0102_15880, appear to be sequence matches in KEGG and can belong to other species.

- apo-ACP + CoA <-> Adenosine 3-5-bisphosphate + ACP in the cytosol. CoA:apo-[acyl-carrier-protein] pantetheinephosphotransferase (EC 2.7.8.-, 2.7.8.7), encoded by ebm:SG0102_15880.
- 2 Pyruvate + H+ -> CO2 + ALCTT in the cytosol. Acetolactate Synthase (EC 2.2.1.6), encoded by erm:EYR00_14235 or eyy:EGYY_16550 or erm:EYR00_14205.
- ALCTT + NADPH + H+ <-> 2,3-Dihydroxy-isovalerate + NADP in the cytosol. 2,3-Dihydroxy-3-Methylbutanoate:Nadp+ Oxidoreductase (Isomerizing) (EC 1.1.1.86), encoded by erm:EYR00_14230.
- 2,3-Dihydroxy-isovalerate -> H2O + 3-Methyl-2-oxobutanoate in the cytosol. 2,3-Dihydroxy-3-methylbutanoate hydro-lyase (EC 4.2.1.9), encoded by ebm:SG0102_05670.
- Pantoate + NADP <-> 2-Dehydropantoate + NADPH + H+ in the cytosol. (R)-Pantoate:NADP+ 2-oxidoreductase (EC 1.1.1.169), encoded by rto:RTO_24400 or sdz:Asd1617_00381.
- Pantetheine + ATP <-> Phosphopantetheine + ADP + H+ in the cytosol. ATP:pantothenate 4'-phosphotransferase (EC 2.7.1.33, 2.7.1.34), encoded by erm:EYR00_07925.
- ATP + Phosphopantetheine -> PPi + Dephospho-CoA in the cytosol. Pantetheine-Phosphate Adenylyltransferase (EC 2.7.7.3), encoded by erm:EYR00_05555.
- Dephospho-CoA + ATP -> CoA + ADP + H+ in the cytosol. Dephospho-Coa Kinase (EC 2.7.1.24), encoded by erm:EYR00_04925.
- PAN + ATP <-> ADP + H+ + 4-phosphopantothenate in the cytosol. ATP:pantothenate 4'-phosphotransferase (EC 2.7.1.33), encoded by erm:EYR00_07925.
- 4-phosphopantothenate + CTP + L-Cysteine -> PPi + CMP + 2 H+ + (R)-4'-Phosphopantothenoyl-L-cysteine in the cytosol. (R)-4'-Phosphopantothenate:L-Cysteine Ligase (EC 6.3.2.5), encoded by erm:EYR00_07920.
- (R)-4'-Phosphopantothenoyl-L-cysteine + H+ -> Phosphopantetheine + CO2 in the cytosol. N-[(R)-4'-Phosphopantothenoyl]-L-cysteine carboxy-lyase (EC 4.1.1.36), encoded by erm:EYR00_07920.
- N-Pantothenoylcysteine + ATP <-> ADP + H+ + (R)-4'-Phosphopantothenoyl-L-cysteine in the cytosol. ATP:pantothenate 4'-phosphotransferase (EC 2.7.1.33), encoded by erm:EYR00_07925.